# Cell cycle organisation > DNA replication > elongation > DNA polymerase epsilon complex > non-catalytic component Dpb2

Organism: Tripterygium wilfordii
Source: MapMan bin assignment (PLAZA 5.0)

Genes assigned to this bin (1):
- TWI60G0630

Identifier: 13.2.3.3.2
Parent bin: Cell cycle organisation > DNA replication > elongation > DNA polymerase epsilon complex
